Sec pathway in Pseudohongiella spirulinae KCTC 32221

Genome GCF_001444425.1 (Gammaproteobacteria); 7 of 9 orthologous groups present.

- SecA, Preprotein translocase subunit SecA (COG0653): PS2015_RS11465 (WP_058023312.1, 920 aa)
- SecB, Preprotein translocase subunit SecB (COG1952): PS2015_RS02300 (WP_058020646.1, 166 aa)
- SecE, Preprotein translocase subunit SecE (COG0690): PS2015_RS15480 (WP_082628127.1, 122 aa)
- SecG, Protein translocase subunit SecG (COG1314): PS2015_RS13355 (WP_058022694.1, 123 aa)
- SecY, Preprotein translocase subunit SecY (COG0201): PS2015_RS12200 (WP_058022496.1, 440 aa)
- Srp, Signal recognition particle GTPase Srp/Ffh (COG0541): PS2015_RS06160 (WP_058021395.1, 460 aa)
- YidC, Membrane protein insertase Oxa1/YidC/SpoIIIJ (COG0706): PS2015_RS15355 (WP_058023054.1, 564 aa)
Not found in this genome: FtsY (COG0552), Oxa1 (COG1422)
